Organism: Glacieibacterium arshaanense. Proteins placed by automatic annotation (unreviewed entries).

Sub-pathway: L-homocysteine from S-adenosyl-L-homocysteine
Step 1 of 1: adenosylhomocysteinase (EC 3.13.2.1). Genes: ahcY (EUV02_06275, A0A4Y9ELA5)
  S-adenosyl-L-homocysteine + H2O = L-homocysteine + adenosine [RHEA:21708]

Pathway: L-homocysteine biosynthesis (amino-acid biosynthesis) in Glacieibacterium arshaanense.
